Pathway: Nitrogen metabolism - Bacteroides faecium
KEGG pathway bfc00910
Organism: Bacteroides faecium (Prokaryotes > Bacteria > Bacteroidota > Bacteroides)
Genes are placed on KEGG's reference pathway by orthology. The organism may not use every step.
Class: Metabolism > Energy metabolism

The biological process of the nitrogen cycle is a complex interplay among different microorganisms catalyzing different reactions, where nitrogen is found in various oxidation states ranging from +5 in nitrate to -3 in ammonia. The core nitrogen cycle involves four reduction pathways and two oxidation pathways. Nitrogen fixation is the process of reducing atmospheric molecular nitrogen to ammonia, a biologically useful reduced form incorporated into amino acids and other vital compounds. The ability of fixing atmospheric nitrogen by the nitrogenase enzyme complex is present in restricted prokaryotes (diazotrophs). The other reduction pathways are assimilatory nitrate reduction and dissimilatory nitrate reduction both for conversion to ammonia, and denitrification. Denitrification is a respiration in which nitrate or nitrite is reduced as a terminal electron acceptor under low oxygen or anoxic conditions, producing gaseous nitrogen compounds (N2, NO and N2O) to the atmosphere. The two oxidation pathways are nitrification and anaerobic ammonium oxidation (anammox). Nitrification is the oxidation of ammonia (NH3) with oxygen into nitrite followed by the oxidation of nitrite into nitrate. The first step is performed by ammonia-oxidizing microorganisms (e.g., Nitrosomonas and Nitrosococcus) and the second step by nitrite-oxidizing microorganisms (e.g., Nitrobacter). Anammox is a biochemical process of oxidizing ammonium (NH4+) into dinitrogen gas (N2) using nitrite as an electron acceptor. It occurs in the anammoxosome, a membrane bound compartment inside the cytoplasm, of anammox bacteria (e.g., Planctomycetes).

Reactions
* Nitrite => Ammonia. Ammonia + 2 H2O + 6 Ferricytochrome c <=> Nitrite + 6 Ferrocytochrome c + 6 H+ (R05712, EC 1.7.2.2). Catalysed by nitrite reductase (cytochrome c-552): nrfA (BacF7301_21820), nrfA (BacF7301_21980); cytochrome c nitrite reductase small subunit: nrfH (BacF7301_21825).
* Ammonia => L-Glutamine. ATP + L-Glutamate + Ammonia <=> ADP + Orthophosphate + L-Glutamine (R00253, EC 6.3.1.2). Catalysed by glutamine synthetase: BacF7301_11465, BacF7301_18700, BacF7301_20465.
* L-Glutamate <=> Ammonia. L-Glutamate + NADP+ + H2O <=> 2-Oxoglutarate + Ammonia + NADPH + H+ (R00248, EC 1.4.1.13, 1.4.1.4). Catalysed by glutamate dehydrogenase (NADP+): BacF7301_24880, gdhA (BacF7301_24955); glutamate synthase (NADPH) large chain: gltB (BacF7301_20370); glutamate synthase (NADPH) small chain: BacF7301_11220, BacF7301_20375.
* L-Glutamine => L-Glutamate. 2 L-Glutamate + NADP+ <=> L-Glutamine + 2-Oxoglutarate + NADPH + H+ (R00114, EC 1.4.1.13). Catalysed by glutamate synthase (NADPH) large chain: gltB; glutamate synthase (NADPH) small chain: BacF7301_11220, BacF7301_20375.
* CO2 => HCO3-. HCO3- + H+ <=> CO2 + H2O (R10092, EC 4.2.1.1). Catalysed by carbonic anhydrase: BacF7301_23420.
* Hydroxylamine => Ammonia. Ammonia + NAD+ + H2O <=> Hydroxylamine + NADH + H+ (R00143, EC 1.7.99.1). Catalysed by hydroxylamine reductase: hcp (BacF7301_19390).
* 2-Nitropropane => Nitrite. Ethylnitronate + Oxygen + Reduced FMN <=> Acetaldehyde + Nitrite + FMN + H2O (R00025, EC 1.13.12.16). Catalysed by nitronate monooxygenase: BacF7301_00425.
